Organism: Circaetus pectoralis. Proteins placed by automatic annotation (unreviewed entries).

Sub-pathway: protein N(6)-(lipoyl)lysine from lipoate
Step 2 of 2: lipoyl amidotransferase (EC 2.3.1.200). Genes: Lipt1 (CIRPEC_R07510, A0A7L4A7T3)
  N(6)-[(R)-lipoyl]-L-lysyl-[glycine-cleavage complex H protein] + L-lysyl-[lipoyl-carrier protein] = L-lysyl-[glycine-cleavage complex H protein] + N(6)-[(R)-lipoyl]-L-lysyl-[lipoyl-carrier protein] [RHEA:16413]
  (R)-lipoyl-5'-AMP + L-lysyl-[lipoyl-carrier protein] = N(6)-[(R)-lipoyl]-L-lysyl-[lipoyl-carrier protein] + AMP + 2 H(+) [RHEA:20473]

Pathway: protein lipoylation via exogenous pathway (protein modification) in Circaetus pectoralis.
